Gluconeogenesis in Thermosinus thermophiluss DSM 23256

Class: Carbohydrate biosynthesis. Proteins placed by automatic annotation (unreviewed entries).

Member: pyruvate, water dikinase (EC 2.7.9.2). Genes: SAMN05660235_00919 (A0A1G7JHT2)
  pyruvate + ATP + H2O = phosphoenolpyruvate + AMP + phosphate + 2 H(+) [RHEA:11364]
Member: triose-phosphate isomerase (EC 5.3.1.1). Genes: tpiA (SAMN05660235_02386, A0A1G7N204)
  D-glyceraldehyde 3-phosphate = dihydroxyacetone phosphate [RHEA:18585]
Member: phosphoenolpyruvate carboxykinase (ATP) (EC 4.1.1.49). Genes: pckA (SAMN05660235_01372, A0A1G7KK23)
  oxaloacetate + ATP = phosphoenolpyruvate + ADP + CO2 [RHEA:18617]
Member: L-serine ammonia-lyase (EC 4.3.1.17). Genes: SAMN05660235_01292 (A0A1G7KEI5)
  L-serine = pyruvate + NH4(+) [RHEA:19169]
